One subsystem of Gut microbiome atlas model msp_1209, a genome-scale metabolic model of unclassified Alistipes (metagenomic species pangenome msp_1209): 8 reactions.
The model file names no subsystems; reactions are grouped by the subsystem or pathway that their identifiers have in BiGG, VMH, KEGG or MetaCyc, so a group may be only a fragment of its pathway.

reaction | equation | compartment | EC | gene rule | PMID
Phosphoenolpyruvate:D-erythrose-4-phosphate | H2O + Phosphoenolpyruvate + D-Erythrose4-phosphate → Phosphate + H+ + DAHP | cytosol | 2.5.1.54, 4.1.2.15 | - | -
2-Dehydro-3-deoxy-D-arabino-heptonate 7-phosphate phosphate-lyase | DAHP → Phosphate + H+ + 5-Dehydroquinate | cytosol | 4.2.3.4, 4.6.1.3 | - | -
3-Dehydroquinate hydro-lyase | 5-Dehydroquinate → H2O + 3-Dehydroshikimate | cytosol | 4.2.1.10 | - | -
Shikimate:NADP+ 5-oxidoreductase | NADP + Shikimate ⇌ NADPH + H+ + 3-Dehydroshikimate | cytosol | 1.1.1.25, 1.1.1.282 | - | -
ATP:shikimate 3-phosphotransferase | ATP + Shikimate → ADP + 3-phosphoshikimate | cytosol | 2.7.1.71 | - | -
Phosphoenolpyruvate:3-phosphoshikimate | Phosphoenolpyruvate + 3-phosphoshikimate ⇌ Phosphate + H+ + 5-O--1-Carboxyvinyl-3-phosphoshikimate | cytosol | 2.5.1.19 | - | -
5-O-(1-Carboxyvinyl)-3-phosphoshikimate phosphate-lyase | 5-O--1-Carboxyvinyl-3-phosphoshikimate → Phosphate + H+ + Chorismate | cytosol | 4.2.3.5 | - | -
Chorismate pyruvatemutase | Chorismate → Prephenate | cytosol | 5.4.99.5 | - | -

Subsystem: Phenylalanine, tyrosine and tryptophan biosynthesis